Organism: Giesbergeria anulus. Proteins placed by automatic annotation (unreviewed entries).

Sub-pathway: isopentenyl diphosphate from 1-deoxy-D-xylulose 5-phosphate
Step 1 of 6: 1-deoxy-D-xylulose-5-phosphate reductoisomerase (EC 1.1.1.267). Genes: dxr (SAMN02982919_00596, A0A1H9FPQ6)
  2-C-methyl-D-erythritol 4-phosphate + NADP(+) = 1-deoxy-D-xylulose 5-phosphate + NADPH + H(+) [RHEA:13717]
Step 2 of 6: 2-C-methyl-D-erythritol 4-phosphate cytidylyltransferase (EC 2.7.7.60). Genes: ispD (SAMN02982919_00901, A0A1H9HRQ9)
  2-C-methyl-D-erythritol 4-phosphate + CTP + H(+) = 4-CDP-2-C-methyl-D-erythritol + diphosphate [RHEA:13429]
Step 3 of 6: 4-(cytidine 5'-diphospho)-2-C-methyl-D-erythritol kinase (EC 2.7.1.148). Genes: ispE (SAMN02982919_01414, A0A1H9K146)
  4-CDP-2-C-methyl-D-erythritol + ATP = 4-CDP-2-C-methyl-D-erythritol 2-phosphate + ADP + H(+) [RHEA:18437]
Step 4 of 6: 2-C-methyl-D-erythritol 2,4-cyclodiphosphate synthase (EC 4.6.1.12). Genes: ispF (SAMN02982919_00902, A0A1H9HRT3)
  4-CDP-2-C-methyl-D-erythritol 2-phosphate = 2-C-methyl-D-erythritol 2,4-cyclic diphosphate + CMP [RHEA:23864]
Step 5 of 6: (E)-4-hydroxy-3-methylbut-2-enyl-diphosphate synthase (flavodoxin) (EC 1.17.7.3). Genes: ispG (SAMN02982919_01121, A0A1H9IGP4)
  (2E)-4-hydroxy-3-methylbut-2-enyl diphosphate + oxidized [flavodoxin] + H2O + 2 H(+) = 2-C-methyl-D-erythritol 2,4-cyclic diphosphate + reduced [flavodoxin] [RHEA:43604]
Step 6 of 6: 4-hydroxy-3-methylbut-2-enyl diphosphate reductase (EC 1.17.7.4). Genes: ispH (SAMN02982919_00976, A0A1H9I0U3)
  dimethylallyl diphosphate + 2 oxidized [2Fe-2S]-[ferredoxin] + H2O = (2E)-4-hydroxy-3-methylbut-2-enyl diphosphate + 2 reduced [2Fe-2S]-[ferredoxin] + 2 H(+) [RHEA:24825]
  isopentenyl diphosphate + 2 oxidized [2Fe-2S]-[ferredoxin] + H2O = (2E)-4-hydroxy-3-methylbut-2-enyl diphosphate + 2 reduced [2Fe-2S]-[ferredoxin] + 2 H(+) [RHEA:24488]

Pathway: isopentenyl diphosphate biosynthesis via DXP pathway (isoprenoid biosynthesis) in Giesbergeria anulus.
